Pyrimidine metabolism in Micromonospora avicenniae DSM 45758
Subsystem of EMBL GEMs Micromonospora avicenniae DSM 45758, a genome-scale metabolic model of Micromonospora avicenniae DSM 45758. It holds 3 reactions and 2 genes.
The model file names no subsystems; reactions are grouped by the subsystem or pathway that their identifiers have in BiGG, VMH, KEGG or MetaCyc, so a group may be only a fragment of its pathway.

1. DCTP deaminase, EC 3.5.4.13
   CTP + H+ + H2O => Ammonium + UTP  (cytosol)
   Genes: WP_076468637.1

2. ITP:cytidine 5'-phosphotransferase, EC 2.7.1.48
   Cytidine + ITP => CMP + H+ + IDP  (cytosol)
   Genes: WP_076466509.1

3. Uridine kinase (ITP:Uridine), EC 2.7.1.48
   ITP + Uridine => H+ + IDP + UMP  (cytosol)
   Genes: WP_076466509.1

Genes: WP_076468637.1, WP_076466509.1